spermidine biosynthesis I

Organism: Vitis vinifera
Source: GrapeCyc enzyme list, placed on PMN pathways by enzyme name (computationally predicted pathway/genome database)

Identifier: BSUBPOLYAMSYN-PWY
Synonyms: arginine degradation to spermidine; spermidine biosynthesis
Pathway class: Spermidine Biosynthesis
Part of: L-methionine salvage cycle I (bacteria and plants); superpathway of polyamine biosynthesis II; superpathway of polyamine biosynthesis
Linked pathways: putrescine -> putrescine biosynthesis I -> putrescine biosynthesis III; S-adenosyl-L-methionine -> S-adenosyl-L-methionine biosynthesis
Evidence in the reference record: experimental

Summary (from the reference record of this pathway):
General Information: The polyamines (the most common of which are putrescine, spermidine and spermine) are a group of positively charged organic polycations that are involved in many biological processes, including binding to nucleic acids, stabilizing membranes, and stimulating several enzymes. In plants, polyamines have been involved in senescence and morphogenesis [PMID 11537482]. Their specific molecular functions in vivo are however not yet fully understood. putrescine and spermidine are found in all life forms, and spermine is found mostly in eukaryotes. spermidine is formed by the addition of a propylamine moiety to putrescine, catalyzed by an aminopropyltransferase termed spermidine synthase. The propylamine group is transferred from S-adenosyl 3-(methylthio)propylamine, which is produced by the action of the pyruvoyl-containing enzyme adenosylmethionine decarboxylase. The other product of the aminopropyltransferase reaction is S-methyl-5'-thioadenosine (MTA), which is recycled back to L-methionine.

Reactions in order:
1. S-adenosyl-L-methionine + H+ => S-adenosyl 3-(methylsulfanyl)propylamine + CO2 (EC 4.1.1.50; SAMDECARB-RXN)
   enzyme: S-adenosylmethionine decarboxylase, encoded by Vitvi01g04336, Vitvi11g00811, Vitvi17g01146, Vitvi05g04582, Vitvi05g00393, Vitvi14g01289
2. putrescine + S-adenosyl 3-(methylsulfanyl)propylamine => H+ + spermidine + S-methyl-5'-thioadenosine (EC 2.5.1.16; SPERMIDINESYN-RXN)
   enzyme: spermidine synthase, encoded by Vitvi03g01305, Vitvi06g01117, Vitvi17g00780, Vitvi17g00893, Vitvi01g00789

Genes (11): Vitvi01g04336, Vitvi11g00811, Vitvi17g01146, Vitvi05g04582, Vitvi05g00393, Vitvi14g01289, Vitvi03g01305, Vitvi06g01117, Vitvi17g00780, Vitvi17g00893, Vitvi01g00789
